Menaquinone biosynthesis in Phenylobacterium deserti

Class: Quinol/quinone metabolism. Proteins placed by automatic annotation (unreviewed entries).

Sub-pathway: menaquinol from 1,4-dihydroxy-2-naphthoate
Step 2 of 2: demethylmenaquinone methyltransferase (EC 2.1.1.163); 2-methoxy-6-polyprenyl-1,4-benzoquinol methylase (EC 2.1.1.201). Genes: ubiE (DJ018_04355, A0A328AQA8)
  a 2-demethylmenaquinol + S-adenosyl-L-methionine = a menaquinol + S-adenosyl-L-homocysteine + H(+) [RHEA:42640]
  a 2-methoxy-6-(all-trans-polyprenyl)benzene-1,4-diol + S-adenosyl-L-methionine = a 5-methoxy-2-methyl-3-(all-trans-polyprenyl)benzene-1,4-diol + S-adenosyl-L-homocysteine + H(+) [RHEA:28286]
